Lipoprotein biosynthesis (diacylglyceryl transfer) in Nakamurella aerolata

Class: Protein modification. Proteins placed by automatic annotation (unreviewed entries).

Member: phosphatidylglycerol--prolipoprotein diacylglyceryl transferase (EC 2.5.1.145). Genes: lgt (HKD39_02155, A0A849A1N8)
  L-cysteinyl-[prolipoprotein] + a 1,2-diacyl-sn-glycero-3-phospho-(1'-sn-glycerol) = an S-1,2-diacyl-sn-glyceryl-L-cysteinyl-[prolipoprotein] + sn-glycerol 1-phosphate + H(+) [RHEA:56712]
